Pathway: Alcoholic liver disease - Theropithecus gelada (gelada)
KEGG pathway tge04936
Organism: Theropithecus gelada (gelada) (Eukaryotes > Animals > Mammals > Primates)
Projected from a reference pathway through KEGG orthologs, so not all of it need apply to this organism.
Class: Human Diseases > Endocrine and metabolic disease

## Interactions and regulation (reference wiring, genes placed by orthology)
- Key: -> activation, -| inhibition, => induced expression, =| repressed expression, --- binding, -+- dissociation, ..> indirect effect, -/- lost interaction, ... state change.
- C2 -> C3
- C3 -> C3AR1
- C3AR1 -> NFKB1/RELA (indirect effect)
- NFKB1/RELA -/- NFKBIA
- NFKB1/RELA => TNF; IL1B; IL6; IL12A/IL12B; CXCL8
- C4A -> C3
- C5 -> C5AR1
- C5AR1 -> NFKB1/RELA (indirect effect)
- CD14 -> TLR4
- TLR4 -> the complex of MYD88 + TIRAP
- Ethanol -> C1QA/C1QB/C1QC
- Ethanol -> IL17A (indirect effect)
- IL17A -> the complex of IL17RA + IL17RC
- the complex of IL17RA + IL17RC -> NFKBIA (indirect effect)
- the complex of LY96 + TLR4 -> TICAM1
- TICAM1 -> the complex of TRAF3 + TRAF6
- MYD88 -> the complex of IRAK1 + IRAK4/112617260 [IRAK4]
- the complex of IRAK1 + IRAK4/112617260 [IRAK4] -> TRAF6
- TRAF6 -> the complex of MAP3K7 + TAB1 + TAB2
- the complex of MAP3K7 + TAB1 + TAB2 -> CHUK group (CHUK, IKBKB, IKBKG, 112616847 [IKBKG]) (phosphorylation)
- CHUK group phosphorylates NFKBIA
- TRAF3 -> the complex of TBK1 + IKBKE
- the complex of TBK1 + IKBKE -> IRF3 (phosphorylation)
- IRF3 => IFNA21 group (IFNA21, IFNA2, IFNA6, IFNA8, 112608216 [IFNA], 112608232 [IFNA], 112608259 [IFNA], 112608273 [IFNA], 112617922 [IFNA]); IFNB1
- NFKB1/RELA => CXCL1 group (CXCL1, 112616891 [CXCL1_2_3], 112624653 [CXCL1_2_3], 112625022 [CXCL1_2_3], 112625248 [CXCL1_2_3])
- FASLG -> FAS
- FAS -> FADD
- FADD -> CASP8
- CASP8 -> CASP3/112622580 [CASP3]
- TNF -> TNFRSF1A
- TNFRSF1A -> the complex of FADD + TRADD; the complex of RIPK1 + TRADD
- TNFRSF1A -> SREBF1 (indirect effect)
- the complex of FADD + TRADD -> CASP8
- the complex of RIPK1 + TRADD -> the complex of MAP3K7 + TAB3 + TAB2
- the complex of MAP3K7 + TAB3 + TAB2 -> CHUK group (phosphorylation)
- SREBF1 -> SREBF1 (indirect effect)
- SREBF1 => FASN; ACACA; SCD5/SCD; LPIN1/LPIN2/LPIN3
- TRA2B/TRA2A -> LPIN1/LPIN2/LPIN3
- LPIN1/LPIN2/LPIN3 -> the complex of PPARA + PPARGC1A
- LPIN1/LPIN2/LPIN3 -| SREBF1
- the complex of PPARA + PPARGC1A => CPT1A; ACADVL; ACADM; ACOX1/ACOX3; FABP1
- ADIPOQ -> ADIPOR1/ADIPOR2
- ADIPOR1/ADIPOR2 -> Calcium cation (indirect effect)
- Calcium cation -> CAMKK2
- CAMKK2 -> PRKAA2 group (PRKAA2, PRKAA1, PRKAB2, PRKAB1, PRKAG2, PRKAG1, PRKAG3) (phosphorylation)
- PRKAA2 group -> PPARGC1A; MLYCD (phosphorylation)
- PRKAA2 group -| ACACB; ACACA (phosphorylation)
- PRKAA2 group -> NAD+
- PRKAA2 group -| SREBF1 (indirect effect)
- NAD+ -> SIRT1
- Ethanol -| ADIPOR1/ADIPOR2; PRKAA2 group (indirect effect)
- Ethanol -> NOX4
- NOX4 -> Reactive oxygen species
- Reactive oxygen species -| AKT3/AKT2/AKT1
- Reactive oxygen species -> MAP3K5; MAP2K3/MAP2K6; MAP3K14
- MAP3K5 -> MAP2K4/MAP2K7
- MAP2K4/MAP2K7 -> MAPK10/MAPK9/MAPK8 (phosphorylation)
- AKT3/AKT2/AKT1 -> CTNNB1 (phosphorylation)
- AKT3/AKT2/AKT1 -| GSK3B (phosphorylation)
- GSK3B -| CTNNB1 (phosphorylation)
- CTNNB1 -> TCF7 group (TCF7, TCF7L1, TCF7L2, LEF1)
- TCF7 group => CCND1
- MAP2K3/MAP2K6 -> MAPK14 group (MAPK14, MAPK13, MAPK11, MAPK12)
- MAP3K14 -> CHUK group
- NFKBIA -/- RELA/NFKB1
- Acetaldehyde -| PRKAA2 group (indirect effect)
- Malonyl-CoA -| CPT1A/CPT1B/CPT1C
- Reactive oxygen species -| PRKAA2 group (indirect effect)

## Genes
- ADH5 (112624429): alcohol dehydrogenase class-3 [K00121; EC 1.1.1.284, 1.1.1.1]
- ALDH1B1 (112608057): aldehyde dehydrogenase X, mitochondrial isoform X1 [K00128; EC 1.2.1.3]
- ALDH3A2 (112609860): fatty aldehyde dehydrogenase [K00128; EC 1.2.1.3]
- ALDH2 (112634095): aldehyde dehydrogenase, mitochondrial isoform X1 [K00128; EC 1.2.1.3]
- ALDH9A1 (112608179): 4-trimethylaminobutyraldehyde dehydrogenase isoform X1 [K00149; EC 1.2.1.47, 1.2.1.3]
- ACOX1 (112609997): peroxisomal acyl-coenzyme A oxidase 1 isoform X1 [K00232; EC 1.3.3.6]
- ACOX3 (112624878): peroxisomal acyl-coenzyme A oxidase 3 [K00232; EC 1.3.3.6]
- ACADM (112624480): medium-chain specific acyl-CoA dehydrogenase, mitochondrial isoform X1 [K00249; EC 1.3.8.7]
- SCD5 (112624888): stearoyl-CoA desaturase 5 [K00507; EC 1.14.19.1]
- SCD (112631751): acyl-CoA desaturase [K00507; EC 1.14.19.1]
- FASN (112609166): fatty acid synthase [K00665; EC 2.3.1.85]
- C2 (112622243): complement C2 isoform X1 [K01332; EC 3.4.21.43]
- MLYCD (112614408): malonyl-CoA decarboxylase, mitochondrial [K01578; EC 4.1.1.9]
- ACACB (112635049): acetyl-CoA carboxylase 2 [K01946; EC 6.4.1.2, 6.3.4.14, 2.1.3.15]
- CTNNB1 (112618943): catenin beta-1 isoform X1 [K02105]
- 112622580: LOW QUALITY PROTEIN: caspase-3-like [K02187; EC 3.4.22.56]
- CASP3 (112625066): caspase-3 isoform X1 [K02187; EC 3.4.22.56]
- FADD (112606728): FAS-associated death domain protein [K02373]
- NFKB1 (112624752): nuclear factor NF-kappa-B p105 subunit isoform X1 [K02580]
- TCF7 (112626303): LOW QUALITY PROTEIN: transcription factor 7 [K02620]
- RIPK1 (112622229): receptor-interacting serine/threonine-protein kinase 1 isoform X1 [K02861; EC 2.7.11.1]
- GSK3B (112618595): glycogen synthase kinase-3 beta isoform X1 [K03083; EC 2.7.11.26]
- TNF (112622917): tumor necrosis factor [K03156]
- TNFRSF1A (112635096): tumor necrosis factor receptor superfamily member 1A isoform X1 [K03158]
- TRADD (112614422): tumor necrosis factor receptor type 1-associated DEATH domain protein isoform X1 [K03171]
- TRAF3 (112629252): TNF receptor-associated factor 3 isoform X1 [K03174]
- TRAF6 (112607412): TNF receptor-associated factor 6 [K03175; EC 2.3.2.27]
- C1QA (112631275): complement C1q subcomponent subunit A [K03986]
- C1QB (112609134): complement C1q subcomponent subunit B [K03987]
- C1QC (112631259): complement C1q subcomponent subunit C isoform X1 [K03988]
- C4A (112622247): complement component 4 [K03989]
- C3 (112612406): complement C3 [K03990]
- C5 (112607645): complement C5 isoform X1 [K03994]
- C3AR1 (112634483): C3a anaphylatoxin chemotactic receptor [K04009]
- C5AR1 (112613036): C5a anaphylatoxin chemotactic receptor 1 [K04010]
- FASLG (112636918): tumor necrosis factor ligand superfamily member 6 isoform X1 [K04389]
- FAS (112631569): tumor necrosis factor receptor superfamily member 6 isoform X1 [K04390]
- CD14 (112626119): monocyte differentiation antigen CD14 isoform X1 [K04391]
- CASP8 (112636264): caspase-8 isoform X1 [K04398; EC 3.4.22.61]
- TAB1 (112633811): TGF-beta-activated kinase 1 and MAP3K7-binding protein 1 isoform X1 [K04403]
- TAB2 (112622975): TGF-beta-activated kinase 1 and MAP3K7-binding protein 2 [K04404]
- MAP3K5 (112623422): mitogen-activated protein kinase kinase kinase 5 [K04426; EC 2.7.11.25]
- MAP3K7 (112622899): mitogen-activated protein kinase kinase kinase 7 isoform X1 [K04427; EC 2.7.11.25]
- MAP2K4 (112609481): dual specificity mitogen-activated protein kinase kinase 4 isoform X1 [K04430; EC 2.7.12.2]
- MAP2K7 (112613256): dual specificity mitogen-activated protein kinase kinase 7 isoform X1 [K04431; EC 2.7.12.2]
- MAP2K3 (112608997): dual specificity mitogen-activated protein kinase kinase 3 isoform X1 [K04432; EC 2.7.12.2]
- MAP2K6 (112609390): dual specificity mitogen-activated protein kinase kinase 6 [K04433; EC 2.7.12.2]
- MAPK10 (112624632): mitogen-activated protein kinase 10 isoform X1 [K04440; EC 2.7.11.24]
- MAPK9 (112626308): mitogen-activated protein kinase 9 isoform X1 [K04440; EC 2.7.11.24]
- MAPK8 (112631631): mitogen-activated protein kinase 8 isoform X1 [K04440; EC 2.7.11.24]
- MAPK14 (112622701): mitogen-activated protein kinase 14 isoform X1 [K04441; EC 2.7.11.24]
- MAPK13 (112623522): mitogen-activated protein kinase 13 isoform X1 [K04441; EC 2.7.11.24]
- MAPK11 (112633066): mitogen-activated protein kinase 11 [K04441; EC 2.7.11.24]
- MAPK12 (112633654): mitogen-activated protein kinase 12 isoform X1 [K04441; EC 2.7.11.24]
- AKT3 (112609286): RAC-gamma serine/threonine-protein kinase isoform X1 [K04456; EC 2.7.11.1]
- AKT2 (112612288): RAC-beta serine/threonine-protein kinase isoform X1 [K04456; EC 2.7.11.1]
- AKT1 (112629473): RAC-alpha serine/threonine-protein kinase isoform X1 [K04456; EC 2.7.11.1]
- MAP3K14 (112609983): mitogen-activated protein kinase kinase kinase 14 [K04466; EC 2.7.11.25]
- CHUK (112632013): inhibitor of nuclear factor kappa-B kinase subunit alpha isoform X1 [K04467; EC 2.7.11.10]
- TCF7L1 (112604528): transcription factor 7-like 1 [K04490]
- TCF7L2 (112631247): transcription factor 7-like 2 isoform X1 [K04491]
- LEF1 (112624710): lymphoid enhancer-binding factor 1 isoform X1 [K04492]
- CCND1 (112605640): G1/S-specific cyclin-D1 isoform X1 [K04503]
- IL1B (112604696): interleukin-1 beta isoform X1 [K04519]
- MYD88 (112618384): myeloid differentiation primary response protein MyD88 isoform X1 [K04729]
- IRAK1 (112615074): interleukin-1 receptor-associated kinase 1 isoform X1 [K04730; EC 2.7.11.1]
- 112617260: interleukin-1 receptor-associated kinase 4 [K04733; EC 2.7.11.1]
- IRAK4 (112617282): interleukin-1 receptor-associated kinase 4 [K04733; EC 2.7.11.1]
- NFKBIA (112628601): NF-kappa-B inhibitor alpha [K04734]
- RELA (112605794): transcription factor p65 isoform X1 [K04735]
- IL17RA (112633773): interleukin-17 receptor A isoform X1 [K05164]
- IL17RC (112619628): interleukin-17 receptor C isoform X1 [K05166]
- LBP (112633167): lipopolysaccharide-binding protein [K05399]
- LY96 (112630279): lymphocyte antigen 96 [K05400]
- TIRAP (112606569): toll-interleukin 1 receptor (TIR) domain-containing adaptor protein [K05403]
- IL6 (112621592): interleukin-6 isoform X1 [K05405]
- IL12A (112619066): interleukin-12 subunit alpha isoform X1 [K05406]
- TBK1 (112635245): serine/threonine-protein kinase TBK1 [K05410; EC 2.7.11.10]
- IRF3 (112612899): interferon regulatory factor 3 isoform X1 [K05411]
- 112608216: interferon alpha-17 [K05414]
- IFNA21 (112608221): interferon alpha-21 [K05414]
- 112608232: interferon alpha-10 [K05414]
- IFNA2 (112608255): interferon alpha-2 [K05414]
- 112608259: interferon alpha-14 [K05414]
- 112608273: interferon alpha-1/13 [K05414]
- IFNA6 (112608278): LOW QUALITY PROTEIN: interferon alpha-6-like [K05414]
- IFNA8 (112608298): interferon alpha-8 [K05414]
- 112617922: interferon alpha-1/13-like [K05414]
- IFNB1 (112608413): interferon beta [K05415]
- IL12B (112626411): interleukin-12 subunit beta [K05425]
- IL17A (112623379): interleukin-17A [K05489]
- 112616891: C-X-C motif chemokine 3 [K05505]
- 112624653: growth-regulated alpha protein-like [K05505]
- CXCL1 (112624697): growth-regulated alpha protein [K05505]
- 112625022: growth-regulated alpha protein-like [K05505]
- 112625248: growth-regulated alpha protein-like [K05505]
- TICAM1 (112613598): TIR domain-containing adapter molecule 1 [K05842]
- SREBF1 (112608880): sterol regulatory element-binding protein 1 isoform X1 [K07197]
- PRKAA2 (112613701): 5'-AMP-activated protein kinase catalytic subunit alpha-2 [K07198; EC 2.7.11.31]
- PRKAA1 (112626017): 5'-AMP-activated protein kinase catalytic subunit alpha-1 isoform X1 [K07198; EC 2.7.11.31]
- PRKAB2 (112618609): 5'-AMP-activated protein kinase subunit beta-2 [K07199]
- PRKAB1 (112634124): 5'-AMP-activated protein kinase subunit beta-1 [K07199]
- PRKAG2 (112620461): 5'-AMP-activated protein kinase subunit gamma-2 isoform X1 [K07200]
- PRKAG1 (112634045): 5'-AMP-activated protein kinase subunit gamma-1 isoform X1 [K07200]
- PRKAG3 (112636403): 5'-AMP-activated protein kinase subunit gamma-3 [K07200]
- FOXO1 (112610863): forkhead box protein O1 [K07201]
- PPARGC1A (112624745): peroxisome proliferator-activated receptor gamma coactivator 1-alpha isoform X1 [K07202]
- IKBKB (112629970): inhibitor of nuclear factor kappa-B kinase subunit beta isoform X1 [K07209; EC 2.7.11.10]
- IKBKG (112616513): NF-kappa-B essential modulator isoform X1 [K07210]
- 112616847: NF-kappa-B essential modulator-like [K07210]
- IKBKE (112606745): inhibitor of nuclear factor kappa-B kinase subunit epsilon isoform X1 [K07211; EC 2.7.11.10]
- PPARA (112633545): peroxisome proliferator-activated receptor alpha [K07294]
- ADIPOQ (112618976): adiponectin isoform X1 [K07296]
- ADIPOR1 (112621332): adiponectin receptor protein 1 [K07297]
- ADIPOR2 (112634364): adiponectin receptor protein 2 isoform X1 [K07297]
- CAMKK2 (112634222): calcium/calmodulin-dependent protein kinase kinase 2 isoform X1 [K07359; EC 2.7.11.17]
- CYP2E1 (112631352): cytochrome P450 family 2 subfamily E1 [K07415; EC 1.14.14.-]
- 112631637: cytochrome P450 family 2 subfamily E1 [K07415; EC 1.14.14.-]
- FABP1 (112604758): fatty acid-binding protein, liver [K08750]
- CPT1A (112606564): carnitine O-palmitoyltransferase 1, liver isoform isoform X1 [K08765; EC 2.3.1.21]
- FOXO3 (112622391): forkhead box protein O3 [K09408]
- ACADVL (112608977): very long-chain specific acyl-CoA dehydrogenase, mitochondrial isoform X1 [K09479; EC 1.3.8.9]
- CXCL8 (112624478): interleukin-8 [K10030]
- TLR4 (112608006): toll-like receptor 4 [K10160]
- ACACA (112609026): acetyl-CoA carboxylase 1 isoform X1 [K11262; EC 6.4.1.2, 6.3.4.14, 2.1.3.15]
- SIRT1 (112632129): NAD-dependent protein deacetylase sirtuin-1 isoform X1 [K11411; EC 2.3.1.286]
- TAB3 (112616616): TGF-beta-activated kinase 1 and MAP3K7-binding protein 3 [K12793]
- TRA2B (112618130): LOW QUALITY PROTEIN: transformer-2 protein homolog beta [K12897]
- TRA2A (112620727): transformer-2 protein homolog alpha isoform X1 [K12897]
- ADH7 (112624674): alcohol dehydrogenase class 4 mu/sigma chain isoform X1 [K13951; EC 1.1.1.1]
- 112625323: alcohol dehydrogenase 1B isoform X1 [K13951; EC 1.1.1.1]
- 112625324: alcohol dehydrogenase 1A [K13951; EC 1.1.1.1]
- 112625325: LOW QUALITY PROTEIN: alcohol dehydrogenase 1A-like [K13951; EC 1.1.1.1]
- ADH6 (112624743): alcohol dehydrogenase 6 [K13952; EC 1.1.1.1]
- ADH4 (112624428): alcohol dehydrogenase 4 isoform X1 [K13980; EC 1.1.1.1]
- ALDH7A1 (112626208): alpha-aminoadipic semialdehyde dehydrogenase isoform X1 [K14085; EC 1.2.1.31, 1.2.1.8, 1.2.1.3]
- LPIN1 (112604678): phosphatidate phosphatase LPIN1 isoform X1 [K15728; EC 3.1.3.4]
- LPIN2 (112611350): phosphatidate phosphatase LPIN2 isoform X1 [K15728; EC 3.1.3.4]
- LPIN3 (112633056): phosphatidate phosphatase LPIN3 [K15728; EC 3.1.3.4]
- CPT1B (112632709): carnitine O-palmitoyltransferase 1, muscle isoform isoform X1 [K19523; EC 2.3.1.21]
- CPT1C (112611907): carnitine O-palmitoyltransferase 1, brain isoform [K19524; EC 2.3.1.21]
- NOX4 (112606267): NADPH oxidase 4 [K21423; EC 1.6.3.-]
